Organism: Oryza brachyantha
Source: MapMan bin assignment (PLAZA 5.0)

Genes assigned to this bin (2):
- LOC102709997 (diacylglycerol O-acyltransferase 2D-like)
- OB06G21350

MapMan bin: Lipid metabolism > glycerolipid biosynthesis > triacylglycerol > acyl-CoA:diacylglycerol acyltransferase activities > acyl-CoA:diacylglycerol acyltransferase (DGAT2)
Identifier: 5.2.3.1.2
Parent bin: Lipid metabolism > glycerolipid biosynthesis > triacylglycerol > acyl-CoA:diacylglycerol acyltransferase activities
